ADSL: predicted functional interactions
Reactome functional interaction network. Organism: Homo sapiens.

ADSL has a predicted functional interaction (classifier score) with ADSS2 (0.95), ATIC (0.94), GART (0.92), PAICS (0.98), PFAS (0.93), PRPS1 (0.89), PRPS2 (0.89).